DTDP-L-rhamnose biosynthesis in Primorskyibacter sedentarius

Class: Carbohydrate biosynthesis. Proteins placed by automatic annotation (unreviewed entries).

Member: dTDP-4-dehydrorhamnose 3,5-epimerase (EC 5.1.3.13). Genes: EDD52_10484 (A0A4R3JGL1)
  dTDP-4-dehydro-6-deoxy-alpha-D-glucose = dTDP-4-dehydro-beta-L-rhamnose [RHEA:16969]
Member: dTDP-4-dehydrorhamnose reductase (EC 1.1.1.133). Genes: EDD52_10486 (A0A4R3JK68)
  dTDP-beta-L-rhamnose + NADP(+) = dTDP-4-dehydro-beta-L-rhamnose + NADPH + H(+) [RHEA:21796]
